MapMan bin: Protein translocation > mitochondrion > inner mitochondrion membrane TIM22 insertion system > component Tim22
Species: Oryza sativa ssp. indica
Database: MapMan bin assignment (PLAZA 5.0)
Identifier: 23.2.4.1
Parent bin: Protein translocation > mitochondrion > inner mitochondrion membrane TIM22 insertion system

Genes assigned to this bin (1):
- OsR498G0305752600.01
